Organism: Marchantia polymorpha
Source: MapMan bin assignment (MapMan store resource 538)

Genes assigned to this bin (1):
- mapoly0100s0036

MapMan bin: Coenzyme metabolism > biotin biosynthesis > biotin:protein ligase
Identifier: 7.6.4
Parent bin: Coenzyme metabolism > biotin biosynthesis
